Starch and sucrose metabolism in Bifidobacterium stercoris ERR1204054
Subsystem of AGORA2 Bifidobacterium stercoris ERR1204054, a genome-scale metabolic model of Bifidobacterium stercoris ERR1204054, version 2.01. It holds 26 reactions and 18 genes.

1. Alpha-Amylase, Extracellular (Strch1 -> Strch2)
   8 Water + starch, structure 1 (1,6-{7[1,4-Glc], 4[1,4-Glc]}) => 8 D-glucose + starch, structure 2 (1,6-{2[1,4-Glc], [1,4-Glc]})  (extracellular space)

2. Oligo-1, 6-Glucosidase (Strch2 ->Strch3), Extracellular
   Water + starch, structure 2 (1,6-{2[1,4-Glc], [1,4-Glc]}) => D-glucose + Maltose  (extracellular space)

3. Alpha-Amylase, Extracellular (Glygn2 -> Glygn4)
   glycogen, structure 2 (glycogenin-1,6-{7[1,4-Glc], 4[1,4-Glc]}) + 8 Water => 8 D-glucose + glycogen, structure 4 (glycogenin-1,6-{2[1,4-Glc], [1,4-Glc]})  (extracellular space)

4. Oligo-1, 6-Glucosidase (Glygn4 -> Glygn5), Extracellular
   glycogen, structure 4 (glycogenin-1,6-{2[1,4-Glc], [1,4-Glc]}) + Water => D-glucose + glycogen, structure 5 (glycogenin-2[1,4-Glc])  (extracellular space)

5. Glucoamylase, Extracellular (Glygn5 -> Malt)
   glycogen, structure 5 (glycogenin-2[1,4-Glc]) + Water => Tyr-194 of apo-glycogenin protein (primer for glycogen synthesis) + Maltose  (extracellular space)

6. 1,4-beta-D-Glucan glucohydrolase, EC 3.2.1.21
   cellobiose + Water => 2 D-glucose  (cytosol)
   Genes: ERR1204054.contigs.RAST.CDS.245 or ERR1204054.contigs.RAST.CDS.835 or ERR1204054.contigs.RAST.CDS.940 or ERR1204054.contigs.RAST.CDS.90 or ERR1204054.contigs.RAST.CDS.613 or ERR1204054.contigs.RAST.CDS.89

7. beta-glucosidase (methyl-alpha-D-glucoside), EC 3.2.1.21
   Water + alpha-Methyl-D-glucoside <=> D-glucose + methanol  (cytosol)
   Genes: ERR1204054.contigs.RAST.CDS.89 or ERR1204054.contigs.RAST.CDS.613 or ERR1204054.contigs.RAST.CDS.940 or ERR1204054.contigs.RAST.CDS.835 or ERR1204054.contigs.RAST.CDS.90 or ERR1204054.contigs.RAST.CDS.245

8. beta-glucosidase, EC 3.2.1.21
   Water + beta-Methylglucoside <=> D-glucose + methanol  (cytosol)
   Genes: ERR1204054.contigs.RAST.CDS.245 or ERR1204054.contigs.RAST.CDS.613 or ERR1204054.contigs.RAST.CDS.89 or ERR1204054.contigs.RAST.CDS.90 or ERR1204054.contigs.RAST.CDS.940 or ERR1204054.contigs.RAST.CDS.835

9. Maltodextrin glucosidase (dextrin), EC 3.2.1.20
   Dextrin + 5 Water => 6 D-glucose  (cytosol)
   Genes: ERR1204054.contigs.RAST.CDS.61

10. beta-fructofuranosidase, EC 3.2.1.26
   Water + Sucrose 6-phosphate => D-Fructose + D-Glucose 6-phosphate  (cytosol)
   Genes: ERR1204054.contigs.RAST.CDS.1737

11. glycogen phosphorylase
   Glycogen + hydrogenphosphate => D-Glucose 1-phosphate  (cytosol)
   Genes: ERR1204054.contigs.RAST.CDS.876

12. Isomaltose 6-alpha-D-glucanohydrolase, EC 3.2.1.10
   Water + Isomaltose, Brachiose => 2 D-glucose  (cytosol)
   Genes: ERR1204054.contigs.RAST.CDS.61

13. maltose-6-phosphate hydrolase, EC 3.2.1.122
   Water + Maltose 6-phosphate => D-Glucose 6-phosphate + D-glucose  (cytosol)

14. maltose trehalose isomerase, EC 5.4.99.16
   Trehalose <=> Maltose  (cytosol)
   Genes: ERR1204054.contigs.RAST.CDS.317

15. Amylomaltase (maltotriose), EC 2.4.1.25
   Maltose + maltotriose => D-glucose + Maltotetraose  (cytosol)
   Genes: ERR1204054.contigs.RAST.CDS.318 or ERR1204054.contigs.RAST.CDS.484

16. Amylomaltase (maltotetraose), EC 2.4.1.25
   Maltose + Maltotetraose => D-glucose + maltopentaose  (cytosol)
   Genes: ERR1204054.contigs.RAST.CDS.318 or ERR1204054.contigs.RAST.CDS.484

17. Amylomaltase (maltopentaose), EC 2.4.1.25
   Maltose + maltopentaose => D-glucose + Maltohexaose  (cytosol)
   Genes: ERR1204054.contigs.RAST.CDS.318 or ERR1204054.contigs.RAST.CDS.484

18. Amylomaltase (maltohexaose), EC 2.4.1.25
   Maltose + Maltohexaose => D-glucose + maltoheptaose  (cytosol)
   Genes: ERR1204054.contigs.RAST.CDS.318 or ERR1204054.contigs.RAST.CDS.484

19. Maltodextrin glucosidase (maltoheptaose), EC 3.2.1.1
   Water + maltoheptaose => D-glucose + Maltohexaose  (cytosol)
   Genes: ERR1204054.contigs.RAST.CDS.61

20. Maltodextrin glucosidase (maltohexaose), EC 3.2.1.1
   Water + Maltohexaose => D-glucose + maltopentaose  (cytosol)
   Genes: ERR1204054.contigs.RAST.CDS.61

21. Maltodextrin glucosidase (maltopentaose), EC 3.2.1.1
   Water + maltopentaose => D-glucose + Maltotetraose  (cytosol)
   Genes: ERR1204054.contigs.RAST.CDS.61

22. Maltodextrin glucosidase (maltotetraose), EC 3.2.1.1
   Water + Maltotetraose => D-glucose + maltotriose  (cytosol)
   Genes: ERR1204054.contigs.RAST.CDS.61

23. Maltodextrin Glucosidase (Maltotriose), EC 3.2.1.20
   Water + maltotriose => D-glucose + Maltose  (cytosol)
   Genes: ERR1204054.contigs.RAST.CDS.61

24. Alpha-Glucosidase, EC 3.2.1.20
   Water + Maltose => 2 D-glucose  (cytosol)
   Genes: ERR1204054.contigs.RAST.CDS.61 or (ERR1204054.contigs.RAST.CDS.319 or ERR1204054.contigs.RAST.CDS.633 or ERR1204054.contigs.RAST.CDS.1578) or ERR1204054.contigs.RAST.CDS.93

25. maltose O-acetyltransferase, EC 2.3.1.79
   Acetyl-CoA + Maltose <=> Acetyl-maltose + Coenzyme A  (cytosol)
   Genes: ERR1204054.contigs.RAST.CDS.607 or ERR1204054.contigs.RAST.CDS.1735

26. trehalose-6-phosphate hydrolase, EC 3.2.1.93
   Water + alpha,alpha-Trehalose 6-phosphate => D-Glucose 6-phosphate + D-glucose  (cytosol)

Genes: ERR1204054.contigs.RAST.CDS.318, ERR1204054.contigs.RAST.CDS.484, ERR1204054.contigs.RAST.CDS.245, ERR1204054.contigs.RAST.CDS.835, ERR1204054.contigs.RAST.CDS.940, ERR1204054.contigs.RAST.CDS.90, ERR1204054.contigs.RAST.CDS.613, ERR1204054.contigs.RAST.CDS.89, ERR1204054.contigs.RAST.CDS.61, ERR1204054.contigs.RAST.CDS.1737, ERR1204054.contigs.RAST.CDS.876, ERR1204054.contigs.RAST.CDS.319, ERR1204054.contigs.RAST.CDS.633, ERR1204054.contigs.RAST.CDS.1578, ERR1204054.contigs.RAST.CDS.93, ERR1204054.contigs.RAST.CDS.607, ERR1204054.contigs.RAST.CDS.1735, ERR1204054.contigs.RAST.CDS.317